Tyrosine-protein kinase BTK (Tyrosine-protein kinase Fyn, FYN, UniProt A0JNB0)

Organism: Bos taurus
Cofactors: Zinc
EC: 2.7.10.2

Function
Non-receptor tyrosine-protein kinase that plays a role in many biological processes including regulation of cell growth and survival, cell adhesion, integrin-mediated signaling, cytoskeletal remodeling, cell motility, immune response and axon guidance. Inactive FYN is phosphorylated on its C-terminal tail within the catalytic domain. Following activation by PKA, the protein subsequently associates with PTK2/FAK1, allowing PTK2/FAK1 phosphorylation, activation and targeting to focal adhesions. Involved in the regulation of cell adhesion and motility through phosphorylation of CTNNB1 (beta-catenin) and CTNND1 (delta-catenin). Regulates cytoskeletal remodeling by phosphorylating several proteins including the actin regulator WAS and the microtubule-associated proteins MAP2 and MAPT. Promotes cell survival by phosphorylating AGAP2/PIKE-A and preventing its apoptotic cleavage. Participates in signal transduction pathways that regulate the integrity of the glomerular slit diaphragm (an essential part of the glomerular filter of the kidney) by phosphorylating several slit diaphragm components including NPHS1, KIRREL1 and TRPC6. Plays a role in neural processes by phosphorylating DPYSL2, a multifunctional adapter protein within the central nervous system, ARHGAP32, a regulator for Rho family GTPases implicated in various neural functions, and SNCA, a small pre-synaptic protein. Participates in the downstream signaling pathways that lead to T-cell differentiation and proliferation following T-cell receptor (TCR) stimulation. Phosphorylates PTK2B/PYK2 in response to T-cell receptor activation. Also participates in negative feedback regulation of TCR signaling through phosphorylation of PAG1, thereby promoting interaction between PAG1 and CSK and recruitment of CSK to lipid rafts. CSK maintains LCK and FYN in an inactive form. Promotes CD28-induced phosphorylation of VAV1.

Reactions it takes part in
High affinity immunoglobulin epsilon receptor + Tyrosine-protein kinase Lyn => Tyrosine-protein kinase BTK + Tyrosine-protein kinase Fyn
Tyrosine-protein kinase BTK + Phosphatidylinositol-3,4,5-trisphosphate => 1-phosphatidylinositol 4,5-bisphosphate phosphodiesterase gamma-1 + Phosphatidylinositol-3,4,5-trisphosphate